Pathway: Selenocompound metabolism - Corynebacterium massiliense
KEGG pathway cmas00450
Organism: Corynebacterium massiliense (Prokaryotes > Bacteria > Actinomycetota > Corynebacterium)
Derived from the reference map by orthology, which does not show that the pathway is active here.
Class: Metabolism > Metabolism of other amino acids

Reactions:
- L-Selenocysteine => L-Alanine + Hydrogen selenide. L-Selenocysteine + Reduced acceptor <=> Hydrogen selenide + L-Alanine + Acceptor (R03599, EC 4.4.1.16). Catalysed by cysteine desulfurase / selenocysteine lyase: csd (CMASS_05530).
- Hydrogen selenide => Selenophosphoric acid. ATP + Hydrogen selenide + H2O <=> AMP + Selenophosphoric acid + Orthophosphate (R03595, EC 2.7.9.3). Catalysed by selenide, water dikinase: selD (CMASS_03955).
- Selenate => Adenylyl selenate. ATP + Selenate <=> Diphosphate + Adenylyl selenate (R04929, EC 2.7.7.4). Catalysed by sulfate adenylyltransferase subunit 1: cysNC (CMASS_09485); sulfate adenylyltransferase subunit 2: cysD (CMASS_09490).
- L-Selenocysteine => L-Selenocystathionine. O-Phosphorylhomoserine + L-Selenocysteine <=> L-Selenocystathionine + Orthophosphate (R04944, EC 2.5.1.48). Catalysed by cystathionine gamma-synthase: metB (CMASS_08080).
- L-Selenocystathionine => Selenohomocysteine. L-Selenocystathionine + H2O <=> Selenohomocysteine + Ammonia + Pyruvate (R04941, EC 4.4.1.13). Catalysed by cysteine-S-conjugate beta-lyase: patB (CMASS_07720).
- Selenohomocysteine => L-Selenomethionine. Selenohomocysteine + 5-Methyltetrahydropteroyltri-L-glutamate <=> L-Selenomethionine + Tetrahydropteroyltri-L-glutamate (R09365, EC 2.1.1.14). Catalysed by 5-methyltetrahydropteroyltriglutamate--homocysteine methyltransferase: metE (CMASS_00180), xecA1 (CMASS_06960).
- L-Selenomethionine => Selenomethionyl-tRNA(Met). ATP + L-Selenomethionine + tRNA(Met) <=> AMP + Diphosphate + Selenomethionyl-tRNA(Met) (R04773, EC 6.1.1.10). Catalysed by methionyl-tRNA synthetase: metG (CMASS_03385).
- L-Selenocysteine => L-Selenocystathionine. O-Succinyl-L-homoserine + L-Selenocysteine <=> L-Selenocystathionine + Succinate (R04946, EC 2.5.1.48). Catalysed by cystathionine gamma-synthase: metB.
- Selenite => Hydrogen selenide. Hydrogen selenide + 3 NADP+ + 3 H2O <=> Selenite + 3 NADPH + 5 H+ (R03596, EC 1.8.1.9). Catalysed by thioredoxin reductase (NADPH): trxB (CMASS_10230).
- Methylselenic acid => Methaneselenol. 2 NADPH + 2 H+ + Methylselenic acid <=> 2 NADP+ + 2 H2O + Methaneselenol (R09372, EC 1.8.1.9). Catalysed by thioredoxin reductase (NADPH): trxB.
